Pathway: Cysteine and methionine metabolism - Brucella pinnipedialis B2/94
KEGG pathway bpp00270
Organism: Brucella pinnipedialis B2/94 (Prokaryotes > Bacteria > Alphaproteobacteria > Brucella)
The steps and any description are KEGG's general ones. This genome's genes are matched to them by orthology.
Class: Metabolism > Amino acid metabolism

Cysteine and methionine are sulfur-containing amino acids. Cysteine is synthesized from serine through different pathways in different organism groups. In bacteria and plants, cysteine is converted from serine (via acetylserine) by transfer of hydrogen sulfide. In animals, methionine-derived homocysteine is used as sulfur source and its condensation product with serine (cystathionine) is converted to cysteine. Cysteine is metabolized to pyruvate in multiple routes. Methionine is an essential amino acid, which animals cannot synthesize. In bacteria and plants, methionine is synthesized from aspartate. S-Adenosylmethionine (SAM), synthesized from methionine and ATP, is a methyl group donor in many important transfer reactions including DNA methylation for regulation of gene expression. SAM may also be used to regenerate methionine in the methionine salvage pathway.

Cysteine biosynthesis, serine => cysteine (module M00021, complete in this genome)
1. L-Serine <=> O-Acetyl-L-serine. L-Serine + Acetyl-CoA <=> O-Acetyl-L-serine + CoA (R00586, EC 2.3.1.30). Catalysed by serine O-acetyltransferase: cysE (BPI_I1312).
2. O-Acetyl-L-serine + Hydrogen sulfide => L-Cysteine. O-Acetyl-L-serine + Hydrogen sulfide <=> L-Cysteine + Acetate (R00897, EC 2.5.1.47). Catalysed by cysteine synthase: BPI_I1096, cysK (BPI_I2026).

Methionine biosynthesis, aspartate => homoserine => methionine (module M00017, partly present)
1. L-Aspartate => 4-Phospho-L-aspartate. ATP + L-Aspartate <=> ADP + 4-Phospho-L-aspartate (R00480, EC 2.7.2.4). Catalysed by aspartate kinase: BPI_I1931.
2. 4-Phospho-L-aspartate => L-Aspartate 4-semialdehyde. L-Aspartate 4-semialdehyde + Orthophosphate + NADP+ <=> 4-Phospho-L-aspartate + NADPH + H+ (R02291, EC 1.2.1.11). Catalysed by aspartate-semialdehyde dehydrogenase: asd (BPI_II943).
3. L-Aspartate 4-semialdehyde <=> L-Homoserine. L-Homoserine + NAD+ <=> L-Aspartate 4-semialdehyde + NADH + H+ (R01773, EC 1.1.1.3). Catalysed by homoserine dehydrogenase: hom (BPI_I1326). Alternatively: L-Homoserine + NADP+ <=> L-Aspartate 4-semialdehyde + NADPH + H+ (R01775, EC 1.1.1.3). Catalysed by homoserine dehydrogenase: hom.
4. L-Homoserine <=> O-Succinyl-L-homoserine. Succinyl-CoA + L-Homoserine <=> CoA + O-Succinyl-L-homoserine (R01777, EC 2.3.1.46). Catalysed by homoserine O-succinyltransferase/O-acetyltransferase: metA (BPI_II469).
5. O-Succinyl-L-homoserine => L-Cystathionine. Reaction R03260. No gene is listed for this step.
6. From the product of step 3: L-Homoserine => O-Phospho-L-homoserine. Reaction R01771. No gene is listed for this step.
7. O-Phospho-L-homoserine => L-Cystathionine. Reaction R13363. No gene is listed for this step.
8. L-Cystathionine => L-Homocysteine. L-Cystathionine + H2O <=> L-Homocysteine + Ammonia + Pyruvate (R01286, EC 4.4.1.13). Catalysed by cysteine-S-conjugate beta-lyase: metC (BPI_I776).
9. L-Homocysteine => L-Methionine. 5-Methyltetrahydrofolate + L-Homocysteine <=> Tetrahydrofolate + L-Methionine (R00946, EC 2.1.1.13). Catalysed by 5-methyltetrahydrofolate--homocysteine methyltransferase: metH (BPI_I189).

Methionine degradation (module M00035, partly present)
1. L-Methionine => S-Adenosyl-L-methionine. Orthophosphate + Diphosphate + S-Adenosyl-L-methionine <=> ATP + L-Methionine + H2O (R00177, EC 2.5.1.6). Catalysed by S-adenosylmethionine synthetase: metK (BPI_I2217).
2. S-Adenosyl-L-methionine => S-Adenosyl-L-homocysteine. S-Adenosyl-L-methionine + DNA cytosine <=> S-Adenosyl-L-homocysteine + 5-Methylcytosine in DNA (R04858, EC 2.1.1.37). Catalysed by DNA (cytosine-5)-methyltransferase 1: BPI_II540.
3. S-Adenosyl-L-homocysteine => L-Homocysteine. S-Adenosyl-L-homocysteine + H2O <=> Adenosine + L-Homocysteine (R00192, EC 3.13.2.1). Catalysed by adenosylhomocysteinase: ahcY (BPI_I2155).
4. L-Serine + L-Homocysteine => L-Cystathionine. Reaction R01290. No gene is listed for this step.

Further reactions
  5'-Methylthioadenosine => 5-Methylthio-D-ribose. 5'-Methylthioadenosine + H2O <=> Adenine + 5-Methylthio-D-ribose (R01401, EC 3.2.2.9). Catalysed by adenosylhomocysteine nucleosidase: BPI_II358.
  5'-Methylthioadenosine => S-Methyl-5-thio-D-ribose 1-phosphate. 5'-Methylthioadenosine + Orthophosphate <=> Adenine + S-Methyl-5-thio-D-ribose 1-phosphate (R01402, EC 2.4.2.28). Catalysed by purine-nucleoside/S-methyl-5'-thioadenosine phosphorylase / adenosine deaminase: BPI_I1584.
  S-Adenosyl-L-homocysteine => S-Ribosyl-L-homocysteine. S-Adenosyl-L-homocysteine + H2O <=> S-Ribosyl-L-homocysteine + Adenine (R00194, EC 3.2.2.9). Catalysed by adenosylhomocysteine nucleosidase: BPI_II358.
  L-Methionine => Methanethiol. L-Methionine + H2O <=> Methanethiol + Ammonia + 2-Oxobutanoate (R00654, EC 4.4.1.11). Catalysed by methionine-gamma-lyase: BPI_I2024.
  Methanethiol => L-Methionine. O-Acetyl-L-homoserine + Methanethiol <=> L-Methionine + Acetate (R00651, EC 2.5.1.49). Catalysed by O-acetylhomoserine (thiol)-lyase: BPI_I832.
  L-Homoserine => O-Acetyl-L-homoserine. Acetyl-CoA + L-Homoserine <=> CoA + O-Acetyl-L-homoserine (R01776, EC 2.3.1.31). Catalysed by homoserine O-succinyltransferase/O-acetyltransferase: metA.
  O-Acetyl-L-homoserine => L-Homocysteine. O-Acetyl-L-homoserine + Hydrogen sulfide <=> L-Homocysteine + Acetate (R01287, EC 2.5.1.49). Catalysed by O-acetylhomoserine (thiol)-lyase: BPI_I832.
  O-Acetyl-L-homoserine => L-Homocysteine. O-Acetyl-L-homoserine + Thiosulfate + Thioredoxin + H+ <=> L-Homocysteine + Sulfite + Thioredoxin disulfide + Acetate (R02026). Catalysed by O-acetylhomoserine (thiol)-lyase: BPI_I832.
  2-Oxobutanoate <=> (S)-2-Aminobutanoate. (S)-2-Aminobutanoate + 2-Oxoglutarate <=> 2-Oxobutanoate + L-Glutamate (R10991, EC 2.6.1.42). Catalysed by branched-chain amino acid aminotransferase: BPI_II724.
  (S)-2-Aminobutanoate => gamma-L-Glutamyl-L-2-aminobutyrate. ATP + L-Glutamate + (S)-2-Aminobutanoate <=> ADP + Orthophosphate + gamma-L-Glutamyl-L-2-aminobutyrate (R10993, EC 6.3.2.2). Catalysed by glutamate---cysteine ligase: BPI_II816.
  gamma-L-Glutamyl-L-2-aminobutyrate => Ophthalmate. ATP + gamma-L-Glutamyl-L-2-aminobutyrate + Glycine <=> ADP + Orthophosphate + Ophthalmate (R10994, EC 6.3.2.3). Catalysed by glutathione synthase: gshB (BPI_I2189).
  O-Succinyl-L-homoserine => L-Homocysteine. O-Succinyl-L-homoserine + Hydrogen sulfide <=> L-Homocysteine + Succinate (R01288, EC 2.5.1.-). Catalysed by O-succinylhomoserine sulfhydrylase: metZ (BPI_I340).
  L-Cysteine <=> Pyruvate. L-Cysteine + H2O <=> Hydrogen sulfide + Pyruvate + Ammonia (R00782, EC 4.4.1.13). Catalysed by cysteine-S-conjugate beta-lyase: metC.
  3-Sulfino-L-alanine => 3-Sulfinylpyruvate. 3-Sulfino-L-alanine + 2-Oxoglutarate <=> 3-Sulfinylpyruvate + L-Glutamate (R02619, EC 2.6.1.1). Catalysed by aspartate aminotransferase: aspC (BPI_I1550).
  Mercaptopyruvate => Pyruvate. Mercaptopyruvate + Thioredoxin <=> Hydrogen sulfide + Pyruvate + Thioredoxin disulfide (R03105, EC 2.8.1.2). Catalysed by thiosulfate/3-mercaptopyruvate sulfurtransferase: BPI_I1098.
  L-Cysteine <=> Mercaptopyruvate. L-Cysteine + 2-Oxoglutarate <=> Mercaptopyruvate + Glutamate (R00896, EC 2.6.1.1). Catalysed by aspartate aminotransferase: aspC.
  L-Cysteate <=> 3-Sulfopyruvate. L-Cysteate + 2-Oxoglutarate <=> 3-Sulfopyruvate + L-Glutamate (R02433, EC 2.6.1.1). Catalysed by aspartate aminotransferase: aspC.
  L-Cystine => Thiocysteine. L-Cystine + H2O <=> Pyruvate + Ammonia + Thiocysteine (R02408, EC 4.4.1.13). Catalysed by cysteine-S-conjugate beta-lyase: metC.
  L-Serine => Dehydroalanine. L-Serine <=> Dehydroalanine + H2O (R00590, EC 4.3.1.17). Catalysed by L-serine dehydratase: sda (BPI_I1221).
  O-Phospho-L-serine <=> 3-Phosphonooxypyruvate. O-Phospho-L-serine + 2-Oxoglutarate <=> 3-Phosphonooxypyruvate + L-Glutamate (R04173, EC 2.6.1.52). Catalysed by phosphoserine aminotransferase: serC (BPI_I1748).
  3-Phosphonooxypyruvate <=> 3-Phospho-D-glycerate. 3-Phospho-D-glycerate + NAD+ <=> 3-Phosphonooxypyruvate + NADH + H+ (R01513, EC 1.1.1.95). Catalysed by D-3-phosphoglycerate dehydrogenase / 2-oxoglutarate reductase: serA-1 (BPI_I1747), serA-2 (BPI_II435).
  O-Phospho-L-serine => L-Cysteine. O-Phospho-L-serine + Hydrogen sulfide <=> L-Cysteine + Orthophosphate (R07274, EC 2.5.1.47). Catalysed by cysteine synthase: BPI_I1096, cysK.
  (2R)-3-Sulfolactate <=> 3-Sulfopyruvate. (2R)-3-Sulfolactate + NAD+ <=> 3-Sulfopyruvate + NADH + H+ (R07136, EC 1.1.1.37). Catalysed by malate dehydrogenase: mdh (BPI_I1986).

Compounds on the reference map, across all species
S-Adenosyl-L-methionine; S-Adenosyl-L-homocysteine; Pyruvate; L-Alanine; L-Aspartate; Glutathione; Sulfate; L-Serine; L-Methionine; Sulfite; L-Cysteine; 2-Oxobutanoate; L-Homocysteine; 5'-Methylthioadenosine; 3-Phospho-D-glycerate; L-Homoserine; Hydrogen sulfide; Methanethiol; L-Aspartate 4-semialdehyde; L-Cystine; L-Cysteate; 3-Sulfino-L-alanine; D-Cysteine; Mercaptopyruvate; O-Acetyl-L-serine; O-Phospho-L-serine; O-Acetyl-L-homoserine; O-Phospho-L-homoserine; O-Succinyl-L-homoserine; S-Adenosylmethioninamine; 4-Methylthio-2-oxobutanoic acid; 1-Aminocyclopropane-1-carboxylate; L-Homocystine; Thiocysteine; Dehydroalanine; L-Cystathionine; (S)-2-Aminobutanoate; L-Methionine S-oxide; 4-Phospho-L-aspartate; 5-Methylthio-D-ribose; N-Formylmethionine; 3-Phosphonooxypyruvate; S-Inosyl-L-homocysteine; S-Ribosyl-L-homocysteine; S-Methyl-5-thio-D-ribose 1-phosphate; S-Methyl-5-thio-D-ribulose 1-phosphate; Nicotianamine; Aminoacyl-L-methionine; S-Glutathionyl-L-cysteine; 3-Sulfinylpyruvate; 3-Sulfopyruvate; 3-Mercaptolactate; S-Sulfo-L-cysteine; Ethylene; 3-(Methylthio)propanoate; Sulfur dioxide; 1-Deoxy-D-xylulose 5-phosphate; HSO3-; (S)-3-Sulfolactate; (2R)-3-Sulfolactate; 1,2-Dihydroxy-5-(methylthio)pent-1-en-3-one; 2,3-Diketo-5-methylthiopentyl-1-phosphate; 2-Hydroxy-3-keto-5-methylthiopentenyl-1-phosphate; N-Acyl-L-homoserine lactone; 5'-S-Methyl-5'-thioinosine; gamma-L-Glutamyl-L-2-aminobutyrate; Ophthalmate; S-Methyl-1-thio-D-xylulose 5-phosphate

Modules complete in this genome
  Cysteine biosynthesis, serine => cysteine (M00021)

Related pathways
  Glycolysis / Gluconeogenesis; Alanine, aspartate and glutamate metabolism; Glycine, serine and threonine metabolism; Valine, leucine and isoleucine biosynthesis; Taurine and hypotaurine metabolism; Glutathione metabolism; Pyruvate metabolism; Propanoate metabolism; Pantothenate and CoA biosynthesis; Terpenoid backbone biosynthesis; Sulfur metabolism
